# Cytokine-cytokine receptor interaction - Chrysemys picta (western painted turtle)
KEGG pathway cpic04060
Organism: Chrysemys picta (western painted turtle) (Eukaryotes > Animals > Reptiles > Testudines)
Projected from a reference pathway through KEGG orthologs, so not all of it need apply to this organism.
Class: Environmental Information Processing > Signaling molecules and interaction

Interactions and regulation (reference wiring, genes placed by orthology):
* Key: -> activation, -| inhibition, => induced expression, =| repressed expression, --- binding, -+- dissociation, ..> indirect effect, -/- lost interaction, ... state change.
* IL6 -> the complex of IL6ST/101952357 [IL6ST] + IL6R
* 101937920 [IFNA] group (101937920 [IFNA], 101941771 [IFNA], 101942832 [IFNA], 101943112 [IFNA]) -> the complex of IFNAR2 + IFNAR1
* TNF -> TNFRSF1A; TNFRSF1B
* 101949474 [CCL1] -> 101936113 [CCR8]/101949658 [CCR8]; ACKR4
* CCL19 -> ACKR4; CCR7
* 101944353 [CCL21] -> ACKR4; CCR7
* 101943654 [CCL3] -> 101938036 [CCR5] group (101938036 [CCR5], 101938305 [CCR5], 101938581 [CCR5], 101938931 [CCR5])
* 101935089 [CCL4]/101935370 [CCL4]/101935650 [CCL4] -> 101938036 [CCR5] group
* IL7 -> the complex of IL7R + IL2RG
* IL11 -> the complex of IL11RA + IL6ST/101952357 [IL6ST]
* IL12A/IL12B -> the complex of IL12RB2 + IL12RB1
* IL23A -> the complex of IL12RB1 + IL23R
* IFNG -> the complex of IFNGR2 + IFNGR1
* LTA -> TNFRSF1A; TNFRSF1B; 101933968 [TNFRSF14]/101948670 [TNFRSF14]
* TNFSF14 -> 101933968 [TNFRSF14]/101948670 [TNFRSF14]; TNFRSF6B
* FASLG -> TNFRSF6B; FAS
* TGFB1 is linked to the complex of TGFBR1 + TGFBR2/101930851 [TGFBR2] (relation type not given)
* TGFB2 is linked to the complex of TGFBR1 + TGFBR2/101930851 [TGFBR2] (relation type not given)
* TGFB3 is linked to the complex of TGFBR1 + TGFBR2/101930851 [TGFBR2] and the complex of ACVRL1 + TGFBR2/101930851 [TGFBR2] (relation type not given)
* GDF15 is linked to TGFBR2/101930851 [TGFBR2] (relation type not given)
* BMP4 -> the complex of BMPR1A + ACVR2A; the complex of BMPR1A + ACVR2B; the complex of BMPR1A + BMPR2; the complex of ACVR2A + BMPR1B; the complex of BMPR1B + ACVR2B; the complex of BMPR2 + BMPR1B
* GDF5 -> the complex of BMPR1A + ACVR2A; the complex of BMPR1A + ACVR2B; the complex of BMPR1A + BMPR2; the complex of ACVR2A + BMPR1B; the complex of BMPR1B + ACVR2B; the complex of BMPR2 + BMPR1B
* GDF6 -> the complex of BMPR1A + ACVR2A; the complex of BMPR1A + ACVR2B; the complex of BMPR1A + BMPR2; the complex of ACVR2A + BMPR1B; the complex of BMPR1B + ACVR2B; the complex of BMPR2 + BMPR1B
* 101935919 [CCL5] -> CCR4; 101938036 [CCR5] group
* 101932369 [CXCL11] -> CXCR3/101938365 [CXCR3]
* IL15 -> the complex of IL15RA + IL2RG + IL2RB
* EBI3 -> the complex of IL27RA + IL6ST/101952357 [IL6ST]
* IL1B/101949861 [IL1B] -> the complex of IL1RAP + IL1R1; IL1R2
* 101943315 [IL1RN] -> IL1R2
* 101943315 [IL1RN] -| the complex of IL1RAP + IL1R1
* TNFSF15 -> TNFRSF6B
* TNFSF10 -> 101944874 [TNFRSF10A_B]/101954090 [TNFRSF10A_B]
* GDF2 is linked to the complex of ACVRL1 + ACVR2A and the complex of ACVRL1 + BMPR2 (relation type not given)
* BMP10 is linked to the complex of ACVRL1 + ACVR2A and the complex of ACVRL1 + BMPR2 (relation type not given)
* INHA is linked to ACVR2A and ACVR2B (relation type not given)
* BMP3 is linked to ACVR2B (relation type not given)
* GDF7 -> the complex of BMPR1A + ACVR2A; the complex of BMPR1A + ACVR2B; the complex of BMPR1A + BMPR2; the complex of ACVR2A + BMPR1B; the complex of BMPR1B + ACVR2B; the complex of BMPR2 + BMPR1B
* BMP15 -> the complex of BMPR2 + BMPR1B
* CXCL12 -> CXCR4; ACKR3
* CLCF1 -> the complex of CNTFR + LIFR + IL6ST/101952357 [IL6ST]
* CNTF -> the complex of CNTFR + LIFR + IL6ST/101952357 [IL6ST]
* CTF1/112058861 [CTF2] -> the complex of LIFR + IL6ST/101952357 [IL6ST]
* LIF -> the complex of LIFR + IL6ST/101952357 [IL6ST]
* 101931104 [IL18] -> the complex of IL18RAP + IL18R1
* EDA -> EDAR
* EDA -> EDA2R
* NGF -> NGFR/101949178 [NGFR]
* GDF10 is linked to the complex of ACVR1B + ACVR2A (relation type not given)
* GDF11/101952949 [GDF11] is linked to the complex of TGFBR1 + ACVR2A, the complex of TGFBR1 + ACVR2B, the complex of ACVR1B + ACVR2A and the complex of ACVR1B + ACVR2B (relation type not given)
* TNFSF11 -> TNFRSF11B; TNFRSF11A
* 101937482 [TNFSF12] -> TNFRSF12A
* TNFSF8 -> TNFRSF8
* INHBA is linked to the complex of ACVR1B + ACVR2A and the complex of ACVR1B + ACVR2B (relation type not given)
* INHBB is linked to the complex of ACVR1B + ACVR2A, the complex of ACVR1B + ACVR2B, the complex of ACVR1C + ACVR2A and the complex of ACVR1C + ACVR2B (relation type not given)
* GDF1 is linked to the complex of ACVR1B + ACVR2A, the complex of ACVR1B + ACVR2B, the complex of ACVR1C + ACVR2A and the complex of ACVR1C + ACVR2B (relation type not given)
* 101946816 [NODAL] is linked to the complex of ACVR1B + ACVR2A, the complex of ACVR1B + ACVR2B, the complex of ACVR1C + ACVR2A and the complex of ACVR1C + ACVR2B (relation type not given)
* MSTN -> the complex of TGFBR1 + ACVR2B; the complex of ACVR1B + ACVR2B
* BMP5 -> the complex of ACVR2A + ACVR1; the complex of ACVR1 + ACVR2B; the complex of BMPR2 + ACVR1; the complex of BMPR1A + ACVR2A; the complex of BMPR1A + ACVR2B; the complex of BMPR1A + BMPR2; the complex of BMPR1B + ACVR2A; the complex of BMPR1B + ACVR2B; the complex of BMPR2 + BMPR1B
* BMP6 -> the complex of ACVR2A + ACVR1; the complex of ACVR1 + ACVR2B; the complex of BMPR2 + ACVR1; the complex of BMPR1A + ACVR2A; the complex of BMPR1A + ACVR2B; the complex of BMPR1A + BMPR2; the complex of BMPR1B + ACVR2A; the complex of BMPR1B + ACVR2B; the complex of BMPR2 + BMPR1B
* BMP7 -> the complex of ACVR2A + ACVR1; the complex of ACVR1 + ACVR2B; the complex of BMPR2 + ACVR1; the complex of BMPR1A + ACVR2A; the complex of BMPR1A + ACVR2B; the complex of BMPR1A + BMPR2; the complex of BMPR1B + ACVR2A; the complex of BMPR1B + ACVR2B; the complex of BMPR2 + BMPR1B
* 101949415 [BMP8] -> the complex of ACVR2A + ACVR1; the complex of ACVR1 + ACVR2B; the complex of BMPR2 + ACVR1; the complex of BMPR1A + ACVR2A; the complex of BMPR1A + ACVR2B; the complex of BMPR1A + BMPR2; the complex of BMPR1B + ACVR2A; the complex of BMPR1B + ACVR2B; the complex of BMPR2 + BMPR1B
* 101938916 [XCL] -> XCR1
* IL10 -> the complex of IL10RB + IL10RA
* IL17B -> IL17RB
* IL17C -> IL17RE
* CD40LG -> CD40/101933419 [TNFRSF5]
* 101952373 [TNFSF9] -> TNFRSF9
* TNFSF4 -> TNFRSF4
* TNFSF18 -> TNFRSF18
* GDF9 is linked to the complex of ACVR1B + BMPR2 (relation type not given)
* CCL28 -> CCR10
* 101936400 [CCL20] -> 101936118 [CCR6]/101948238 [CCR6]
* 101944897 [CX3CL1] -> CX3CR1
* GH1 -> GHR
* PRL/101940655 [PRL] -> PRLR
* THPO -> MPL
* 101942319 [IL20] -> the complex of IL20RA + IL20RB; the complex of IL22RA1 + IL20RB
* IL22 -> the complex of IL10RB + IL22RA1
* IL26 -> the complex of IL20RA + IL10RB
* IL25 -> the complex of IL17RB + IL17RA
* IL16 -> CD4
* TNFSF13B -> TNFRSF17; TNFRSF13B; TNFRSF13C
* AMH is linked to the complex of ACVR1 + AMHR2 and the complex of BMPR1A + AMHR2 (relation type not given)
* CSF3 -> CSF3R
* LEP -> LEPR
* IL34 -> CSF1R
* CSF1 -> CSF1R

Genes:
* NGF (101952420): nerve growth factor, beta [K02582]
* NGFR (101944126): tumor necrosis factor receptor superfamily member 16 [K02583]
* 101949178: tumor necrosis factor receptor superfamily member 16-like [K02583]
* TNF (101949059): tumor necrosis factor [K03156]
* TNFRSF1A (101951781): tumor necrosis factor receptor superfamily member 1A isoform X1 [K03158]
* 101933419: tumor necrosis factor receptor superfamily member 14-like [K03160]
* CD40 (101935395): tumor necrosis factor receptor superfamily member 5 isoform X1 [K03160]
* CD40LG (101936275): tumor necrosis factor ligand superfamily member 5 [K03161]
* CCR4 (101948321): C-C chemokine receptor type 4 [K04179]
* 101938036: LOW QUALITY PROTEIN: C-C chemokine receptor type 5-like [K04180]
* 101938305: C-C chemokine receptor type 5-like [K04180]
* 101938581: C-C chemokine receptor type 5-like [K04180]
* 101938931: C-C chemokine receptor type 5-like [K04180]
* 101936118: C-C chemokine receptor type 6-like [K04181]
* 101948238: C-C chemokine receptor type 6-like [K04181]
* CCR7 (101944559): C-C chemokine receptor type 7 isoform X1 [K04182]
* 101936113: C-C chemokine receptor type 8-like [K04183]
* 101949658: C-C chemokine receptor type 8-like [K04183]
* 101938038: C-C chemokine receptor type 9 [K04184]
* 101938307: LOW QUALITY PROTEIN: C-C chemokine receptor type 9-like [K04184]
* CCR10 (101931076): C-C chemokine receptor type 10 [K04185]
* ACKR4 (101943690): atypical chemokine receptor 4 [K04186]
* CXCR3 (101934961): C-X-C chemokine receptor type 3 [K04188]
* 101938365: C-X-C chemokine receptor type 3-2-like [K04188]
* CXCR4 (101934476): C-X-C chemokine receptor type 4 [K04189]
* CXCR5 (101945857): C-X-C chemokine receptor type 5 [K04190]
* CXCR6 (101936818): C-X-C chemokine receptor type 6 [K04191]
* CX3CR1 (101932960): CX3C chemokine receptor 1 [K04192]
* XCR1 (101937757): chemokine XC receptor 1 [K04193]
* ACKR3 (101952662): atypical chemokine receptor 3 [K04304]
* IL1R1 (101942308): interleukin-1 receptor type 1 isoform X1 [K04386]
* IL1R2 (101942576): interleukin-1 receptor type 2 isoform X3 [K04387]
* 101930851: TGF-beta receptor type-2 [K04388; EC 2.7.11.30]
* TGFBR2 (101936050): TGF-beta receptor type-2 [K04388; EC 2.7.11.30]
* FASLG (101951265): tumor necrosis factor ligand superfamily member 6 [K04389]
* FAS (101938109): tumor necrosis factor receptor superfamily member 6 [K04390]
* IL1B (101943587): interleukin-1 beta [K04519]
* 101949861: interleukin-1 beta-like [K04519]
* BMP4 (101949490): bone morphogenetic protein 4 [K04662]
* BMP5 (101931132): bone morphogenetic protein 5 [K04663]
* GDF5 (101931301): growth differentiation factor 5 [K04664]
* AMH (101948254): anti-mullerian hormone [K04665]
* 101946816: nodal [K04666]
* INHBA (101933390): inhibin beta A chain [K04667]
* ACVR2A (101933615): activin receptor type-2A [K04670; EC 2.7.11.30]
* BMPR2 (101951829): bone morphogenetic protein receptor type-2 [K04671; EC 2.7.11.30]
* AMHR2 (101949172): anti-mullerian hormone receptor type-2 [K04672; EC 2.7.11.30]
* BMPR1A (101940825): bone morphogenetic protein receptor type-1A [K04673; EC 2.7.11.30]
* TGFBR1 (101944287): TGF-beta receptor type-1 [K04674; EC 2.7.11.30]
* ACVR1 (101937747): activin receptor type-1 [K04675; EC 2.7.11.30]
* IFNG (101934164): interferon gamma [K04687]
* TNFSF10 (101952595): tumor necrosis factor ligand superfamily member 10 isoform X1 [K04721]
* 101944874: tumor necrosis factor receptor superfamily member 10A [K04722]
* 101954090: tumor necrosis factor receptor superfamily member 6-like isoform X2 [K04722]
* IL1RAP (101933375): interleukin-1 receptor accessory protein isoform X2 [K04723]
* 101950803: cytokine receptor common subunit beta-like [K04738]
* CSF2RB (101952438): cytokine receptor common subunit beta [K04738]
* 103307570: cytokine receptor common subunit beta-like [K04738]
* 101954115: C-X-C chemokine receptor type 2-like [K05050]
* IL6R (101947969): interleukin-6 receptor subunit alpha [K05055]
* IL11RA (101936077): interleukin-11 receptor subunit alpha isoform X1 [K05056]
* OSMR (101934454): oncostatin-M-specific receptor subunit beta isoform X1 [K05057]
* LIFR (101943332): leukemia inhibitory factor receptor isoform X1 [K05058]
* CNTFR (101938440): ciliary neurotrophic factor receptor subunit alpha isoform X1 [K05059]
* IL6ST (101932922): interleukin-6 receptor subunit beta isoform X1 [K05060]
* 101952357: interleukin-6 receptor subunit beta-like isoform X1 [K05060]
* CSF3R (101942477): granulocyte colony-stimulating factor receptor [K05061]
* LEPR (101951158): leptin receptor isoform X2 [K05062]
* IL12RB1 (101941042): interleukin-12 receptor subunit beta-1 [K05063]
* IL12RB2 (101932982): interleukin-12 receptor subunit beta-2 [K05064]
* IL23R (101945945): interleukin-23 receptor [K05065]
* 101938142: granulocyte-macrophage colony-stimulating factor receptor subunit alpha-like isoform X2 [K05066]
* IL5RA (101948104): interleukin-5 receptor subunit alpha [K05067]
* IL2RA (101934224): interleukin-2 receptor subunit alpha [K05068]
* IL2RB (101932173): interleukin-2 receptor subunit beta isoform X2 [K05069]
* IL2RG (101931356): cytokine receptor common subunit gamma isoform X1 [K05070]
* IL4R (101942260): interleukin-4 receptor subunit alpha [K05071]
* IL7R (101937386): interleukin-7 receptor subunit alpha [K05072]
* IL15RA (101940857): interleukin-15 receptor subunit alpha isoform X1 [K05074]
* IL21R (101943915): interleukin-21 receptor [K05075]
* IL13RA1 (101953818): interleukin-13 receptor subunit alpha-1 [K05076]
* IL13RA2 (101950324): interleukin-13 receptor subunit alpha-2 [K05077]
* CRLF2 (101939139): cytokine receptor-like factor 2 [K05078]
* EPOR (101950739): erythropoietin receptor [K05079]
* GHR (101933105): growth hormone receptor isoform X3 [K05080]
* PRLR (101938588): prolactin receptor [K05081]
* MPL (101934282): thrombopoietin receptor isoform X1 [K05082]
* CSF1R (101940831): macrophage colony-stimulating factor 1 receptor [K05090; EC 2.7.10.1]
* IFNAR1 (101942233): interferon alpha/beta receptor 1 [K05130]
* IFNAR2 (101941521): interferon alpha/beta receptor 2 [K05131]
* IFNGR1 (101945033): interferon gamma receptor 1 isoform X1 [K05132]
* IFNGR2 (101942504): interferon gamma receptor 2 isoform X2 [K05133]
* IL10RA (101938744): interleukin-10 receptor subunit alpha [K05134]
* IL10RB (101941799): interleukin-10 receptor subunit beta isoform X1 [K05135]
* IL20RA (101934716): interleukin-20 receptor subunit alpha isoform X1 [K05136]
* IL20RB (101943147): interleukin-20 receptor subunit beta [K05137]
* IL22RA1 (101940363): interleukin-22 receptor subunit alpha-1 [K05138]
* IFNLR1 (101946869): interferon lambda receptor 1 isoform X2 [K05140]
* TNFRSF1B (101942730): tumor necrosis factor receptor superfamily member 1B isoform X1 [K05141]
* TNFRSF4 (112059404): tumor necrosis factor receptor superfamily member 4 [K05142]
* TNFRSF6B (101931007): tumor necrosis factor receptor superfamily member 6B [K05143]
* TNFRSF8 (101949479): tumor necrosis factor receptor superfamily member 8 [K05145]
* TNFRSF9 (101952636): tumor necrosis factor receptor superfamily member 9 [K05146]
* TNFRSF11A (101939664): tumor necrosis factor receptor superfamily member 11A isoform X1 [K05147]
* TNFRSF11B (101953352): tumor necrosis factor receptor superfamily member 11B isoform X1 [K05148]
* TNFRSF12A (101936344): tumor necrosis factor receptor superfamily member 12A [K05149]
* TNFRSF13B (101949899): tumor necrosis factor receptor superfamily member 13B [K05150]
* TNFRSF13C (103307563): tumor necrosis factor receptor superfamily member 13C [K05151]
* 101933968: tumor necrosis factor receptor superfamily member 5 [K05152]
* 101948670: tumor necrosis factor receptor superfamily member 14-like [K05152]
* TNFRSF17 (101931446): tumor necrosis factor receptor superfamily member 17 [K05153]
* TNFRSF18 (101942460): tumor necrosis factor receptor superfamily member 18 [K05154]
* TNFRSF19 (101953771): tumor necrosis factor receptor superfamily member 19 isoform X2 [K05155]
* RELT (101932303): tumor necrosis factor receptor superfamily member 19L [K05156]
* TNFRSF21 (101931124): tumor necrosis factor receptor superfamily member 21 [K05157]
* EDAR (101938836): tumor necrosis factor receptor superfamily member EDAR isoform X1 [K05162]
* EDA2R (101947140): tumor necrosis factor receptor superfamily member 27 isoform X1 [K05163]
* IL17RA (101933035): interleukin-17 receptor A isoform X1 [K05164]
* IL17RB (101931760): interleukin-17 receptor B isoform X1 [K05165]
* IL17RC (101937555): interleukin-17 receptor C isoform X1 [K05166]
* IL17RE (101949582): interleukin-17 receptor E [K05168]
* IL33R (101943892): interleukin-1 receptor-like 1 isoform X1 [K05171]
* 101942052: interleukin-1 receptor-like 2 isoform X1 [K05172]
* 101945423: interleukin-1 receptor type 1-like [K05172]
* IL18R1 (101945158): interleukin-18 receptor 1 isoform X1 [K05173]
* IL18RAP (101944877): interleukin-18 receptor accessory protein [K05174]
* IL6 (101951588): interleukin 6 [K05405]
* IL12A (101945519): interleukin 12A [K05406]
* 101943654: C-C motif chemokine 3-like isoform X3 [K05408]
* 101937920: interferon beta [K05414]
* 101941771: interferon kappa-like [K05414]
* 101942832: interferon beta-like [K05414]
* 101943112: interferon beta-like [K05414]
* IL11 (101949381): interleukin 11 [K05417]
* LIF (101938752): leukemia inhibitory factor [K05419]
* CNTF (101954093): ciliary neurotrophic factor [K05420]
* CLCF1 (101947147): cardiotrophin-like cytokine factor 1 [K05421]
* CTF1 (103305762): cardiotrophin 1 [K05422]
* CSF3 (101952755): granulocyte colony-stimulating factor [K05423]
* LEP (101947294): leptin [K05424]
* IL12B (101948692): interleukin 12B [K05425]
* IL23A (103306702): interleukin 23 subunit alpha [K05426]
* IL7 (101942941): interleukin 7 [K05431]
* IL15 (101948917): interleukin 15 [K05433]
* GH1 (101940316): growth hormone [K05438]
* 101940655: prolactin [K05439]
* PRL (101943700): prolactin [K05439]
* IL10 (101942064): interleukin 10 [K05443]
* IL22 (101934444): interleukin 22 [K05445]
* IL26 (101948708): interleukin 26 [K05446]
* CSF1 (101951664): macrophage colony-stimulating factor 1 [K05453]
* LTA (101949323): lymphotoxin alpha (TNF superfamily, member 1) [K05468]
* TNFSF4 (101930764): tumor necrosis factor ligand superfamily member 4 [K05469]
* TNFSF8 (101950705): tumor necrosis factor ligand superfamily member 8 [K05471]
* 101952373: tumor necrosis factor ligand superfamily member 9 [K05472]
* TNFSF11 (101936501): tumor necrosis factor ligand superfamily member 11 [K05473]
* 101937482: tumor necrosis factor ligand superfamily member 12 [K05474]
* TNFSF13B (101952447): tumor necrosis factor ligand superfamily member 13B [K05476]
* TNFSF14 (101950174): tumor necrosis factor ligand superfamily member 14 [K05477]
* TNFSF15 (101950997): tumor necrosis factor ligand superfamily member 15 [K05478]
* TNFSF18 (101950716): tumor necrosis factor ligand superfamily member 18 [K05479]
* EDA (101952368): ectodysplasin-A [K05480]
* 101943315: interleukin-36 receptor antagonist protein isoform X1 [K05481]
* 101931104: interleukin 18 [K05482]
* IL17B (101953622): interleukin 17B [K05490]
* IL17C (101939544): interleukin 17C [K05491]
* IL17D (101944488): interleukin 17D [K05492]
* 101954010: interleukin 17D [K05492]
* IL25 (101931560): interleukin 17E [K05493]
* GDF1 (101936820): growth differentiation factor 1 [K05495]
* BMP3 (101949654): bone morphogenetic protein 3 [K05496]
* MSTN (101946550): growth differentiation factor 8 [K05497]
* BMP15 (101945310): bone morphogenetic protein 15 [K05498]
* INHA (101952145): inhibin, alpha [K05500]
* GDF2 (101953954): growth differentiation factor 2 [K05503]
* GDF15 (101940485): growth differentiation factor 15 [K05504]
* 101938916: C motif chemokine [K05507]
* 101944897: C-X3-C motif chemokine 1 [K05508]
* CCL19 (101944623): C-C motif chemokine 19 [K05512]
* CCL28 (122174408): C-C motif chemokine 28 [K05513]
* 101949474: C-C motif chemokine 1 [K05514]
* CD4 (101943745): T-cell surface glycoprotein CD4 [K06454]
* THPO (101950073): thrombopoietin [K06854]
* CXCL12 (101934557): C-X-C motif chemokine 12 [K10031]
* CXCL14 (101930789): C-X-C motif chemokine 14 [K10033]
* 101935919: C-C motif chemokine 5 [K12499]
* 101932369: C-X-C motif chemokine 11 [K12672]
* 101935089: C-C motif chemokine 4 homolog [K12964]
* 101935370: C-C motif chemokine 4-like [K12964]
* 101935650: C-C motif chemokine 4-like [K12964]
* TGFB1 (101937891): transforming growth factor beta-1 proprotein [K13375]
* TGFB2 (101945771): transforming growth factor beta-2 proprotein [K13376]
* TGFB3 (101941121): transforming growth factor beta-3 proprotein [K13377]
* ACVR1B (101945338): activin receptor type-1B [K13567; EC 2.7.11.30]
* ACVR1C (101938391): activin receptor type-1C [K13568; EC 2.7.11.30]
* BMPR1B (101946330): bone morphogenetic protein receptor type-1B [K13578; EC 2.7.11.30]
* ACVRL1 (101945054): activin receptor-like kinase 1 [K13594; EC 2.7.11.30]
* ACVR2B (101948494): activin receptor type-2B [K13596; EC 2.7.11.30]
* 101936400: C-C motif chemokine 20 [K14625]
* 101944353: C-C motif chemokine 21 [K16062]
* BMP6 (101933744): bone morphogenetic protein 6 [K16620]
* BMP7 (101950636): bone morphogenetic protein 7 [K16621]
* 101949415: bone morphogenetic protein 8 [K16622]
* IL27RA (101950745): interleukin-27 receptor subunit alpha isoform X2 [K19598]
* GDF6 (101948762): growth differentiation factor 6 [K20012]
* GDF7 (101940378): growth differentiation factor 7 [K20013]
* IL16 (101949413): interleukin 16 [K22628]
* IL31RA (101933186): LOW QUALITY PROTEIN: interleukin-31 receptor subunit alpha [K22630]
* IL34 (101939784): interleukin 34 [K22633]
* 101942319: interleukin 20 [K22667]
* BMP10 (101935417): bone morphogenetic protein 10 [K22670]
* GDF9 (101953733): growth differentiation factor 9 [K22673]
* GDF10 (101930777): growth differentiation factor 10 [K22674]
* GDF11 (101937881): growth differentiation factor 11 [K22679]
* 101952949: growth/differentiation factor 11-like [K22679]
* INHBB (101947789): inhibin beta B chain [K22687]
* 101948434: inhibin beta C chain [K22688]
* INHBC (101948719): inhibin beta C chain [K22688]
* 112058861: cardiotrophin 2 [K24382]
* EBI3 (101937773): interleukin 27 subunit beta [K24476]
* RELL1 (101935225): RELT-like protein 1 [K26541]
* RELL2 (101945036): RELT-like protein 2 isoform X1 [K26541]
